Organism: Halogeometricum rufum. Proteins placed by automatic annotation (unreviewed entries).

Sub-pathway: 5-amino-1-(5-phospho-D-ribosyl)imidazole from N(2)-formyl-N(1)-(5-phospho-D-ribosyl)glycinamide
Step 1 of 2: phosphoribosylformylglycinamidine synthase (EC 6.3.5.3). Genes: purL (SAMN04487947_1331, A0A1I6GL84), purS (SAMN04487947_2873, A0A1I6I4U4)
  N(2)-formyl-N(1)-(5-phospho-beta-D-ribosyl)glycinamide + L-glutamine + ATP + H2O = 2-formamido-N(1)-(5-O-phospho-beta-D-ribosyl)acetamidine + L-glutamate + ADP + phosphate + H(+) [RHEA:17129]
Step 1 of 2: phosphoribosylformylglycinamidine synthase (EC 6.3.5.3); glutaminase (EC 3.5.1.2). Genes: purQ (SAMN04487947_2874, A0A1I6I4Z2)
  N(2)-formyl-N(1)-(5-phospho-beta-D-ribosyl)glycinamide + L-glutamine + ATP + H2O = 2-formamido-N(1)-(5-O-phospho-beta-D-ribosyl)acetamidine + L-glutamate + ADP + phosphate + H(+) [RHEA:17129]
  L-glutamine + H2O = L-glutamate + NH4(+) [RHEA:15889]
Step 2 of 2: phosphoribosylformylglycinamidine cyclo-ligase (EC 6.3.3.1). Genes: purM (SAMN04487947_3740, A0A1I6IVK8)
  2-formamido-N(1)-(5-O-phospho-beta-D-ribosyl)acetamidine + ATP = 5-amino-1-(5-phospho-beta-D-ribosyl)imidazole + ADP + phosphate + H(+) [RHEA:23032]

Sub-pathway: 5-amino-1-(5-phospho-D-ribosyl)imidazole-4-carboxylate from 5-amino-1-(5-phospho-D-ribosyl)imidazole (N5-CAIR route)
Step 1 of 2: 5-(carboxyamino)imidazole ribonucleotide synthase (EC 6.3.4.18). Genes: purK (SAMN04487947_1435, A0A1I6GNG6)
  5-amino-1-(5-phospho-beta-D-ribosyl)imidazole + hydrogencarbonate + ATP = 5-carboxyamino-1-(5-phospho-D-ribosyl)imidazole + ADP + phosphate + 2 H(+) [RHEA:19317]
Step 2 of 2: 5-(carboxyamino)imidazole ribonucleotide mutase (EC 5.4.99.18). Genes: purE (SAMN04487947_1436, A0A1I6GNI0)
  5-carboxyamino-1-(5-phospho-D-ribosyl)imidazole + H(+) = 5-amino-1-(5-phospho-D-ribosyl)imidazole-4-carboxylate [RHEA:13193]

Sub-pathway: 5-amino-1-(5-phospho-D-ribosyl)imidazole-4-carboxamide from 5-amino-1-(5-phospho-D-ribosyl)imidazole-4-carboxylate
Step 1 of 2: phosphoribosylaminoimidazolesuccinocarboxamide synthase (EC 6.3.2.6). Genes: purC (SAMN04487947_2867, A0A1I6I4U0)
  5-amino-1-(5-phospho-D-ribosyl)imidazole-4-carboxylate + L-aspartate + ATP = (2S)-2-[5-amino-1-(5-phospho-beta-D-ribosyl)imidazole-4-carboxamido]succinate + ADP + phosphate + 2 H(+) [RHEA:22628]
Step 2 of 2: adenylosuccinate lyase (EC 4.3.2.2). Genes: SAMN04487947_1283 (A0A1I6GKH9)
  N(6)-(1,2-dicarboxyethyl)-AMP = fumarate + AMP [RHEA:16853]
  (2S)-2-[5-amino-1-(5-phospho-beta-D-ribosyl)imidazole-4-carboxamido]succinate = 5-amino-1-(5-phospho-beta-D-ribosyl)imidazole-4-carboxamide + fumarate [RHEA:23920]

Sub-pathway: IMP from 5-formamido-1-(5-phospho-D-ribosyl)imidazole-4-carboxamide
Step 1 of 1: IMP cyclohydrolase (EC 3.5.4.10). Genes: purO (SAMN04487947_0109, A0A1I6FVW6)
  IMP + H2O = 5-formamido-1-(5-phospho-D-ribosyl)imidazole-4-carboxamide [RHEA:18445]

Sub-pathway: N(1)-(5-phospho-D-ribosyl)glycinamide from 5-phospho-alpha-D-ribose 1-diphosphate
Step 1 of 2: amidophosphoribosyltransferase (EC 2.4.2.14). Genes: purF (SAMN04487947_2236, A0A1I6HMJ1)
  5-phospho-beta-D-ribosylamine + L-glutamate + diphosphate = 5-phospho-alpha-D-ribose 1-diphosphate + L-glutamine + H2O [RHEA:14905]
Step 2 of 2: phosphoribosylamine--glycine ligase (EC 6.3.4.13). Genes: purD (SAMN04487947_3851, A0A1I6IXS5)
  5-phospho-beta-D-ribosylamine + glycine + ATP = N(1)-(5-phospho-beta-D-ribosyl)glycinamide + ADP + phosphate + H(+) [RHEA:17453]

Not placed at a step:
Other members. Genes: SAMN04487947_1282 (A0A1I6GK87), SAMN04487947_2643 (A0A1I6HY47)

Pathway: IMP biosynthesis via de novo pathway (purine metabolism) in Halogeometricum rufum.
